Organism: Quercus suber

Inferred computationally, by protein orthology, from the curated rice pathway; names of forms and residue numbers follow that pathway's proteins.

Steps (the source gives no order):

1. Formation of L-Gln from L-Glu in cytosol
Reaction: NH3 + ATP + L-Glu → ADP + L-Gln + Pi
Location: cytosol
Catalysed by: Homologues of glutamate-ammonia ligase, glutamine synthetase activity (EC 6.3.1.2)
Where:
  L-Glu = L-glutamate(1-)
  L-Gln = L-glutamine zwitterion
  Homologues of glutamate-ammonia ligase = any of gene-CFP56_23148, gene-CFP56_72861
Leads on, in another pathway, to: L-glutamine+2-oxaloglutarate+ 2 reduced ferredoxins->2 L-glutamate+2 oxidized ferredoxins; glutamate synthesis (NADH dependent) plastidic

2. Formation of L-Gln from L-Glu in plastid
Reaction: ATP + L-Glu + NH3 → ADP + L-Gln + Pi
Location: plastid stroma
Catalysed by: gene-CFP56_47829, glutamine synthetase activity (EC 6.3.1.2)
Leads on, in another pathway, to: Conversion of L-Gln to L-Glu catalyzed by NADH-GOGAT; Conversion of L-Gln to L-Glu catalyzed by Fd-GOGAT

Members (3): gene-CFP56_23148, gene-CFP56_47829, gene-CFP56_72861

Name of the pathway: Glutamine biosynthesis I
Plant Reactome R-QSU-1119293; GO: L-glutamine biosynthetic process (GO:1901704)

Parent pathway: Amino acid biosynthesis